Cysteine and methionine metabolism - Methylophaga marina
KEGG pathway mmaf00270
Organism: Methylophaga marina (Prokaryotes > Bacteria > other Gammaproteobacteria > Methylophaga)
Projected from a reference pathway through KEGG orthologs, so not all of it need apply to this organism.
Class: Metabolism > Amino acid metabolism

## Cysteine biosynthesis, serine => cysteine (module M00021, complete in this genome)
1. L-Serine <=> O-Acetyl-L-serine. L-Serine + Acetyl-CoA <=> O-Acetyl-L-serine + CoA (R00586, EC 2.3.1.30). Catalysed by serine O-acetyltransferase: cysE_1 (GCM100_04560), cysE_2 (GCM100_23610).
2. O-Acetyl-L-serine + Hydrogen sulfide => L-Cysteine. O-Acetyl-L-serine + Hydrogen sulfide <=> L-Cysteine + Acetate (R00897, EC 2.5.1.47). Catalysed by cysteine synthase: cysK (GCM100_18480).

## Methionine biosynthesis, aspartate => homoserine => methionine (module M00017, partly present)
1. L-Aspartate => 4-Phospho-L-aspartate. ATP + L-Aspartate <=> ADP + 4-Phospho-L-aspartate (R00480, EC 2.7.2.4). Catalysed by aspartate kinase: GCM100_03060, GCM100_04750.
2. 4-Phospho-L-aspartate => L-Aspartate 4-semialdehyde. L-Aspartate 4-semialdehyde + Orthophosphate + NADP+ <=> 4-Phospho-L-aspartate + NADPH + H+ (R02291, EC 1.2.1.11). Catalysed by aspartate-semialdehyde dehydrogenase: asd (GCM100_03700).
3. L-Aspartate 4-semialdehyde <=> L-Homoserine. L-Homoserine + NAD+ <=> L-Aspartate 4-semialdehyde + NADH + H+ (R01773, EC 1.1.1.3). Catalysed by homoserine dehydrogenase: hom (GCM100_21630). Alternatively: L-Homoserine + NADP+ <=> L-Aspartate 4-semialdehyde + NADPH + H+ (R01775, EC 1.1.1.3). Catalysed by homoserine dehydrogenase: hom.
4. L-Homoserine <=> O-Succinyl-L-homoserine. Succinyl-CoA + L-Homoserine <=> CoA + O-Succinyl-L-homoserine (R01777, EC 2.3.1.46). Catalysed by homoserine O-acetyltransferase/O-succinyltransferase: metX (GCM100_19430).
5. O-Succinyl-L-homoserine => L-Cystathionine. Reaction R03260. No gene is listed for this step.
6. From the product of step 3: L-Homoserine => O-Phospho-L-homoserine. Reaction R01771. No gene is listed for this step.
7. O-Phospho-L-homoserine => L-Cystathionine. Reaction R13363. No gene is listed for this step.
8. L-Cystathionine => L-Homocysteine. L-Cystathionine + H2O <=> L-Homocysteine + Ammonia + Pyruvate (R01286, EC 4.4.1.13). Catalysed by cysteine-S-conjugate beta-lyase: GCM100_21440.
9. L-Homocysteine => L-Methionine. 5-Methyltetrahydrofolate + L-Homocysteine <=> Tetrahydrofolate + L-Methionine (R00946, EC 2.1.1.13). Catalysed by 5-methyltetrahydrofolate--homocysteine methyltransferase: metH (GCM100_22370). Alternatively: 5-Methyltetrahydropteroyltri-L-glutamate + L-Homocysteine <=> Tetrahydropteroyltri-L-glutamate + L-Methionine (R04405, EC 2.1.1.14). Catalysed by 5-methyltetrahydropteroyltriglutamate--homocysteine methyltransferase: metE (GCM100_03090).

## Methionine degradation (module M00035, partly present)
1. L-Methionine => S-Adenosyl-L-methionine. Orthophosphate + Diphosphate + S-Adenosyl-L-methionine <=> ATP + L-Methionine + H2O (R00177, EC 2.5.1.6). Catalysed by S-adenosylmethionine synthetase: metK (GCM100_18750).
2. S-Adenosyl-L-methionine => S-Adenosyl-L-homocysteine. Reaction R04858. No gene is listed for this step.
3. S-Adenosyl-L-homocysteine => L-Homocysteine. S-Adenosyl-L-homocysteine + H2O <=> Adenosine + L-Homocysteine (R00192, EC 3.13.2.1). Catalysed by adenosylhomocysteinase: ahcY (GCM100_18740).
4. L-Serine + L-Homocysteine => L-Cystathionine. Reaction R01290. No gene is listed for this step.

## Further reactions
- S-Adenosylmethioninamine => 5'-Methylthioadenosine. S-Adenosylmethioninamine + Putrescine <=> 5'-Methylthioadenosine + Spermidine (R01920, EC 2.5.1.16). Catalysed by spermidine synthase: speE (GCM100_02890).
- 5'-Methylthioadenosine => S-Methyl-5-thio-D-ribose 1-phosphate. 5'-Methylthioadenosine + Orthophosphate <=> Adenine + S-Methyl-5-thio-D-ribose 1-phosphate (R01402, EC 2.4.2.28). Catalysed by purine-nucleoside/S-methyl-5'-thioadenosine phosphorylase / adenosine deaminase: yfiH (GCM100_11460).
- S-Methyl-5-thio-D-ribose 1-phosphate <=> S-Methyl-5-thio-D-ribulose 1-phosphate (R04420, EC 5.3.1.23). Catalysed by methylthioribose-1-phosphate isomerase: mtnA (GCM100_09860).
- Methanethiol => L-Methionine. O-Acetyl-L-homoserine + Methanethiol <=> L-Methionine + Acetate (R00651, EC 2.5.1.49). Catalysed by O-acetylhomoserine (thiol)-lyase: metY (GCM100_02550).
- 5'-Methylthioadenosine => 5'-S-Methyl-5'-thioinosine. 5'-Methylthioadenosine + H2O <=> 5'-S-Methyl-5'-thioinosine + Ammonia (R09660, EC 3.5.4.31). Catalysed by 5-methylthioadenosine/S-adenosylhomocysteine deaminase: mtaD (GCM100_09870).
- 5'-S-Methyl-5'-thioinosine => S-Methyl-5-thio-D-ribose 1-phosphate. 5'-S-Methyl-5'-thioinosine + Orthophosphate <=> Hypoxanthine + S-Methyl-5-thio-D-ribose 1-phosphate (R09668, EC 2.4.2.44). Catalysed by 5'-methylthioinosine phosphorylase: GCM100_07270.
- S-Inosyl-L-homocysteine => S-Adenosyl-L-homocysteine. S-Adenosyl-L-homocysteine + H2O <=> S-Inosyl-L-homocysteine + Ammonia (R00193, EC 3.5.4.28). Catalysed by 5-methylthioadenosine/S-adenosylhomocysteine deaminase: mtaD.
- L-Homoserine => O-Acetyl-L-homoserine. Acetyl-CoA + L-Homoserine <=> CoA + O-Acetyl-L-homoserine (R01776, EC 2.3.1.31). Catalysed by homoserine O-acetyltransferase/O-succinyltransferase: metX.
- O-Acetyl-L-homoserine => L-Homocysteine. O-Acetyl-L-homoserine + Hydrogen sulfide <=> L-Homocysteine + Acetate (R01287, EC 2.5.1.49). Catalysed by O-acetylhomoserine (thiol)-lyase: metY.
- O-Acetyl-L-homoserine => L-Homocysteine. O-Acetyl-L-homoserine + Thiosulfate + Thioredoxin + H+ <=> L-Homocysteine + Sulfite + Thioredoxin disulfide + Acetate (R02026). Catalysed by O-acetylhomoserine (thiol)-lyase: metY.
- 2-Oxobutanoate <=> (S)-2-Aminobutanoate. (S)-2-Aminobutanoate + 2-Oxoglutarate <=> 2-Oxobutanoate + L-Glutamate (R10991, EC 2.6.1.42). Catalysed by branched-chain amino acid aminotransferase: ilvE (GCM100_18320).
- (S)-2-Aminobutanoate => gamma-L-Glutamyl-L-2-aminobutyrate. ATP + L-Glutamate + (S)-2-Aminobutanoate <=> ADP + Orthophosphate + gamma-L-Glutamyl-L-2-aminobutyrate (R10993, EC 6.3.2.2). Catalysed by glutamate---cysteine ligase: GCM100_18040.
- O-Succinyl-L-homoserine => L-Homocysteine. O-Succinyl-L-homoserine + Hydrogen sulfide <=> L-Homocysteine + Succinate (R01288, EC 2.5.1.-). Catalysed by O-succinylhomoserine sulfhydrylase: metZ (GCM100_26980).
- L-Cysteine <=> Pyruvate. L-Cysteine + H2O <=> Hydrogen sulfide + Pyruvate + Ammonia (R00782, EC 4.4.1.13). Catalysed by cysteine-S-conjugate beta-lyase: GCM100_21440.
- 3-Sulfino-L-alanine => 3-Sulfinylpyruvate. 3-Sulfino-L-alanine + 2-Oxoglutarate <=> 3-Sulfinylpyruvate + L-Glutamate (R02619, EC 2.6.1.1). Catalysed by aspartate aminotransferase: aatA (GCM100_04990).
- L-Cysteine <=> Mercaptopyruvate. L-Cysteine + 2-Oxoglutarate <=> Mercaptopyruvate + Glutamate (R00896, EC 2.6.1.1). Catalysed by aspartate aminotransferase: aatA.
- L-Cysteate <=> 3-Sulfopyruvate. L-Cysteate + 2-Oxoglutarate <=> 3-Sulfopyruvate + L-Glutamate (R02433, EC 2.6.1.1). Catalysed by aspartate aminotransferase: aatA.
- L-Cystine => Thiocysteine. L-Cystine + H2O <=> Pyruvate + Ammonia + Thiocysteine (R02408, EC 4.4.1.13). Catalysed by cysteine-S-conjugate beta-lyase: GCM100_21440.
- O-Phospho-L-serine <=> 3-Phosphonooxypyruvate. O-Phospho-L-serine + 2-Oxoglutarate <=> 3-Phosphonooxypyruvate + L-Glutamate (R04173, EC 2.6.1.52). Catalysed by phosphoserine aminotransferase: GCM100_28440.
- O-Phospho-L-serine => L-Cysteine. O-Phospho-L-serine + Hydrogen sulfide <=> L-Cysteine + Orthophosphate (R07274, EC 2.5.1.47). Catalysed by cysteine synthase: cysK.
- O-Acetyl-L-serine => S-Sulfo-L-cysteine. O-Acetyl-L-serine + Thiosulfate <=> S-Sulfo-L-cysteine + Acetate (R03132, EC 2.5.1.144). Catalysed by S-sulfo-L-cysteine synthase (O-acetyl-L-serine-dependent): cysM (GCM100_05740).

## Modules complete in this genome
- Cysteine biosynthesis, serine => cysteine (M00021)
